DUMP biosynthesis in [Actinomadura] parvosata subsp. kistnae

Class: Pyrimidine metabolism. Proteins placed by automatic annotation (unreviewed entries).

Sub-pathway: dUMP from dCTP
Step 1 of 1: dCTP deaminase (dUMP-forming) (EC 3.5.4.30). Genes: dcd (BKM31_41895, A0A1V0ALK8)
  dCTP + 2 H2O = dUMP + NH4(+) + diphosphate [RHEA:19205]

Sub-pathway: dUMP from dCTP (dUTP route)
Step 2 of 2: dUTP diphosphatase (EC 3.6.1.23). Genes: dut (BKM31_00615, A0A1U9ZQI0)
  dUTP + H2O = dUMP + diphosphate + H(+) [RHEA:10248]
